RNA processing > organelle machinery > RNA modification > C-to-U RNA editing > PPR-type RNA editing factor activities > RNA editing factor (MEF13)
Lotus japonicus, MapMan bin assignment (MapMan store resource 543)

Identifier: 16.6.2.2.4.11
Parent bin: RNA processing > organelle machinery > RNA modification > C-to-U RNA editing > PPR-type RNA editing factor activities

Genes assigned to this bin (3):
- lotjagi5g1v0146900
- lotjagi1g1v0522400
- lotjagi2g1v0137300
